L-cysteine biosynthesis in Streptomyces glebosus

Class: Amino-acid biosynthesis. Proteins placed by automatic annotation (unreviewed entries).

Sub-pathway: L-cysteine from L-homocysteine and L-serine
Step 1 of 2: cystathionine beta-synthase (EC 4.2.1.22). Genes: Sgleb_45300 (A0A640SY93)
  L-homocysteine + L-serine = L,L-cystathionine + H2O [RHEA:10112]
